Xylogalacturonan biosynthesis

Organism: Hordeum vulgare
Source: Plant Reactome R-HVU-5655010; GO: xylogalacturonan metabolic process (GO:0010398)

Inferred computationally, by protein orthology, from the curated rice pathway; names of forms and residue numbers follow that pathway's proteins.

Part of: Carbohydrate metabolism

Steps:

Step 1: homogalacturonan + UDP-xyl => xylogalacturonan + UDP
Reaction: homogalacturonan + UDP-Xyl → xylogalacturonan + UDP
Takes place in: Golgi lumen
Catalyst: LOC123396409, UDP-xylosyltransferase activity
Where:
  UDP-Xyl = UDP-alpha-D-xylose(2-)

Genes (1): LOC123396409